EMBL GEMs Methylohalobius crimeensis 10Ki: Glycerophospholipid metabolism
Organism: Methylohalobius crimeensis 10Ki
142 reactions and 21 genes.
The model file names no subsystems; reactions are grouped by the subsystem or pathway that their identifiers have in BiGG, VMH, KEGG or MetaCyc, so a group may be only a fragment of its pathway.

1. Acyl-(acyl carrier protein):phosphate acyltransferase (C12:0) (ACPPAT120)
   Dodecanoyl-ACP (n-C12:0ACP) + H+ + Phosphate → Acyl carrier protein + Dodecanoly-phosphate (n-C12:0)  (cytosol)
   Genes: WP_022948772.1 or (WP_022948768.1 and WP_022948772.1)

2. Acyl-phosphate:glycerol-3-phosphate acyltransferase (C12:0) (APG3PAT120)
   Dodecanoly-phosphate (n-C12:0) + Glycerol 3-phosphate → 1-dodecanoyl-sn-glycerol 3-phosphate + H+ + Phosphate  (cytosol)
   Genes: WP_022948111.1

3. 1-tetradecanoyl-sn-glycerol 3-phosphate O-acyltransferase (n-C12:0) (AGPAT120), EC 2.3.1.51
   1-dodecanoyl-sn-glycerol 3-phosphate + Dodecanoyl-ACP (n-C12:0ACP) → Acyl carrier protein + 1,2-didodecanoyl-sn-glycerol 3-phosphate  (cytosol)
   Genes: WP_022947663.1

4. CDP-diacylglycerol synthetase (n-C12:0) (DASYN120), EC 2.7.7.41
   CTP + H+ + 1,2-didodecanoyl-sn-glycerol 3-phosphate → CDP-1,2-didodecanoylglycerol + Diphosphate  (cytosol)
   Genes: WP_022947200.1

5. Phosphatidylglycerol synthase (n-C12:0) (PGSA120), EC 2.7.8.5
   CDP-1,2-didodecanoylglycerol + Glycerol 3-phosphate → CMP + H+ + Phosphatidylglycerophosphate (didodecanoyl, n-C12:0)  (cytosol)
   Genes: WP_022948416.1 or WP_022949422.1

6. Phosphatidylglycerol phosphate phosphatase (n-C14:0) (PGPP120), EC 3.1.3.27
   H2O + Phosphatidylglycerophosphate (didodecanoyl, n-C12:0) → Phosphatidylglycerol (didodecanoyl, n-C12:0) + Phosphate  (cytosol)
   Genes: WP_022947182.1 or WP_022948539.1

7. Phosphatidylserine syntase (n-C12:0) (PSSA120), EC 2.7.8.8
   CDP-1,2-didodecanoylglycerol + L-Serine → CMP + H+ + Phosphatidylserine (didodecanoyl, n-C12:0)  (cytosol)
   Genes: WP_022947187.1

8. Phosphatidylserine decarboxylase (n-C12:0) (PSD120), EC 4.1.1.65
   H+ + Phosphatidylserine (didodecanoyl, n-C12:0) → CO2 + Phosphatidylethanolamine (didodecanoyl, n-C12:0)  (cytosol)
   Genes: WP_022947291.1

9. Phosphatidate phosphatase (n-C12:0) (PAPA120)
   H2O + 1,2-didodecanoyl-sn-glycerol 3-phosphate → 1,2-Diacyl-sn-glycerol (didodecanoyl, n-C12:0) + Phosphate  (cytosol)
   Genes: WP_022947182.1

10. Diacylglycerol kinase (n-C12:0) (DAGK120)
   1,2-Diacyl-sn-glycerol (didodecanoyl, n-C12:0) + ATP → ADP + H+ + 1,2-didodecanoyl-sn-glycerol 3-phosphate  (cytosol)
   Genes: WP_022948220.1

11. Acylphosphatase (C12:0) (APH120)
   Dodecanoly-phosphate (n-C12:0) + H2O → Dodecanoate (n-C12:0) + 2 H+ + Phosphate  (cytosol)
   Genes: WP_022949425.1

12. 2-acyl-glycerophospho-ethanolamine acyltransferase (n-C12:0) (2AGPEAT120)
   2-Acyl-sn-glycero-3-phosphoethanolamine (n-C12:0) + ATP + Dodecanoate (n-C12:0) → AMP + Phosphatidylethanolamine (didodecanoyl, n-C12:0) + Diphosphate  (cytosol)
   Genes: WP_022948039.1 or WP_022948726.1 or WP_084684873.1

13. 2-acyl-glycerophospho-glycerol acyltransferase (n-C12:0) (2AGPGAT120)
   2-Acyl-sn-glycero-3-phosphoglycerol (n-C12:0) + ATP + Dodecanoate (n-C12:0) → AMP + Phosphatidylglycerol (didodecanoyl, n-C12:0) + Diphosphate  (cytosol)
   Genes: WP_022948039.1 or WP_022948726.1 or WP_084684873.1

14. Acyl-(acyl carrier protein):phosphate acyltransferase (C14:0) (ACPPAT140)
   H+ + Myristoyl-ACP (n-C14:0ACP) + Phosphate → Acyl carrier protein + Tetradecanoyl-phosphate (n-C14:0)  (cytosol)
   Genes: WP_022948772.1 or (WP_022948768.1 and WP_022948772.1)

15. Acyl-phosphate:glycerol-3-phosphate acyltransferase (C14:0) (APG3PAT140)
   Glycerol 3-phosphate + Tetradecanoyl-phosphate (n-C14:0) → 1-tetradecanoyl-sn-glycerol 3-phosphate + H+ + Phosphate  (cytosol)
   Genes: WP_022948111.1

16. 1-tetradecanoyl-sn-glycerol 3-phosphate O-acyltransferase (n-C14:0) (AGPAT140), EC 2.3.1.51
   1-tetradecanoyl-sn-glycerol 3-phosphate + Myristoyl-ACP (n-C14:0ACP) → Acyl carrier protein + 1,2-ditetradecanoyl-sn-glycerol 3-phosphate  (cytosol)
   Genes: WP_022947663.1

17. CDP-diacylglycerol synthetase (n-C14:0) (DASYN140), EC 2.7.7.41
   CTP + H+ + 1,2-ditetradecanoyl-sn-glycerol 3-phosphate → CDP-1,2-ditetradecanoylglycerol + Diphosphate  (cytosol)
   Genes: WP_022947200.1

18. Phosphatidylglycerol synthase (n-C14:0) (PGSA140)
   CDP-1,2-ditetradecanoylglycerol + Glycerol 3-phosphate → CMP + H+ + Phosphatidylglycerophosphate (ditetradecanoyl, n-C14:0)  (cytosol)
   Genes: WP_022948416.1 or WP_022949422.1

19. Phosphatidylglycerol phosphate phosphatase (n-C14:0) (PGPP140)
   H2O + Phosphatidylglycerophosphate (ditetradecanoyl, n-C14:0) → Phosphatidylglycerol (ditetradecanoyl, n-C14:0) + Phosphate  (cytosol)
   Genes: WP_022947182.1 or WP_022948539.1

20. Phosphatidate phosphatase (n-C14:0) (PAPA140)
   H2O + 1,2-ditetradecanoyl-sn-glycerol 3-phosphate → 1,2-Diacyl-sn-glycerol (ditetradecanoyl, n-C14:0) + Phosphate  (cytosol)
   Genes: WP_022947182.1

21. Diacylglycerol kinase (n-C14:0) (DAGK140)
   1,2-Diacyl-sn-glycerol (ditetradecanoyl, n-C14:0) + ATP → ADP + H+ + 1,2-ditetradecanoyl-sn-glycerol 3-phosphate  (cytosol)
   Genes: WP_022948220.1

22. Acylphosphatase (C14:0) (APH140)
   H2O + Tetradecanoyl-phosphate (n-C14:0) → 2 H+ + Phosphate + Tetradecanoate (n-C14:0)  (cytosol)
   Genes: WP_022949425.1

23. 2-acyl-glycerophospho-ethanolamine acyltransferase (n-C14:0) (2AGPEAT140)
   2-Acyl-sn-glycero-3-phosphoethanolamine (n-C14:0) + ATP + Tetradecanoate (n-C14:0) → AMP + Phosphatidylethanolamine (ditetradecanoyl, n-C14:0) + Diphosphate  (cytosol)
   Genes: WP_022948039.1 or WP_022948726.1 or WP_084684873.1

24. 2-acyl-glycerophospho-glycerol acyltransferase (n-C14:0) (2AGPGAT140)
   2-Acyl-sn-glycero-3-phosphoglycerol (n-C14:0) + ATP + Tetradecanoate (n-C14:0) → AMP + Phosphatidylglycerol (ditetradecanoyl, n-C14:0) + Diphosphate  (cytosol)
   Genes: WP_022948039.1 or WP_022948726.1 or WP_084684873.1

25. Acyl-(acyl carrier protein):phosphate acyltransferase (C14:1) (ACPPAT141)
   H+ + Phosphate + Cis-tetradec-7-enoyl-[acyl-carrier protein] (n-C14:1) → Acyl carrier protein + Tetradecanoyl-phosphate (n-C14:1)  (cytosol)
   Genes: WP_022948772.1 or (WP_022948768.1 and WP_022948772.1)

26. Acyl-phosphate:glycerol-3-phosphate acyltransferase (C14:1) (APG3PAT141)
   Glycerol 3-phosphate + Tetradecanoyl-phosphate (n-C14:1) → 1-tetradec-7-enoyl-sn-glycerol 3-phosphate + H+ + Phosphate  (cytosol)
   Genes: WP_022948111.1

27. 1-tetradec-7-enoyl-sn-glycerol 3-phosphate O-acyltransferase (n-C14:1) (AGPAT141), EC 2.3.1.51
   1-tetradec-7-enoyl-sn-glycerol 3-phosphate + Cis-tetradec-7-enoyl-[acyl-carrier protein] (n-C14:1) → Acyl carrier protein + 1,2-ditetradec-7-enoyl-sn-glycerol 3-phosphate  (cytosol)
   Genes: WP_022947663.1

28. CDP-diacylglycerol synthetase (n-C14:1) (DASYN141), EC 2.7.7.41
   CTP + H+ + 1,2-ditetradec-7-enoyl-sn-glycerol 3-phosphate → CDP-1,2-ditetradec-7-enoylglycerol + Diphosphate  (cytosol)
   Genes: WP_022947200.1

29. Phosphatidylglycerol synthase (n-C14:1) (PGSA141)
   CDP-1,2-ditetradec-7-enoylglycerol + Glycerol 3-phosphate → CMP + H+ + Phosphatidylglycerophosphate (ditetradec-7-enoyl, n-C14:1)  (cytosol)
   Genes: WP_022948416.1 or WP_022949422.1

30. Phosphatidate phosphatase (n-C14:1) (PAPA141)
   H2O + 1,2-ditetradec-7-enoyl-sn-glycerol 3-phosphate → 1,2-Diacyl-sn-glycerol (ditetradec-7-enoyl, n-C14:1) + Phosphate  (cytosol)
   Genes: WP_022947182.1

31. Diacylglycerol kinase (n-C14:1) (DAGK141)
   1,2-Diacyl-sn-glycerol (ditetradec-7-enoyl, n-C14:1) + ATP → ADP + H+ + 1,2-ditetradec-7-enoyl-sn-glycerol 3-phosphate  (cytosol)
   Genes: WP_022948220.1

32. Acylphosphatase (C14:1) (APH141)
   H2O + Tetradecanoyl-phosphate (n-C14:1) → 2 H+ + Phosphate + Tetradecenoate (n-C14:1)  (cytosol)
   Genes: WP_022949425.1

33. 2-acyl-glycerophospho-ethanolamine acyltransferase (n-C14:1) (2AGPEAT141)
   2-Acyl-sn-glycero-3-phosphoethanolamine (n-C14:1) + ATP + Tetradecenoate (n-C14:1) → AMP + Phosphatidylethanolamine (ditetradec-7-enoyl, n-C14:1) + Diphosphate  (cytosol)
   Genes: WP_022948039.1 or WP_022948726.1 or WP_084684873.1

34. 2-acyl-glycerophospho-glycerol acyltransferase (n-C14:1) (2AGPGAT141)
   2-Acyl-sn-glycero-3-phosphoglycerol (n-C14:1) + ATP + Tetradecenoate (n-C14:1) → AMP + Phosphatidylglycerol (ditetradec-7-enoyl, n-C14:1) + Diphosphate  (cytosol)
   Genes: WP_022948039.1 or WP_022948726.1 or WP_084684873.1

35. Acyl-(acyl carrier protein):phosphate acyltransferase (C16:0) (ACPPAT160)
   H+ + Palmitoyl-ACP (n-C16:0ACP) + Phosphate → Acyl carrier protein + Hexadecanoyl-phosphate (n-C16:0)  (cytosol)
   Genes: WP_022948772.1 or (WP_022948768.1 and WP_022948772.1)

36. Acyl-phosphate:glycerol-3-phosphate acyltransferase (C16:0) (APG3PAT160)
   Glycerol 3-phosphate + Hexadecanoyl-phosphate (n-C16:0) → 1-hexadecanoyl-sn-glycerol 3-phosphate + H+ + Phosphate  (cytosol)
   Genes: WP_022948111.1

37. 1-hexadecanoyl-sn-glycerol 3-phosphate O-acyltransferase (n-C16:0) (AGPAT160), EC 2.3.1.51
   1-hexadecanoyl-sn-glycerol 3-phosphate + Palmitoyl-ACP (n-C16:0ACP) → Acyl carrier protein + 1,2-dihexadecanoyl-sn-glycerol 3-phosphate  (cytosol)
   Genes: WP_022947663.1

38. CDP-diacylglycerol synthetase (n-C16:0) (DASYN160), EC 2.7.7.41
   CTP + H+ + 1,2-dihexadecanoyl-sn-glycerol 3-phosphate → CDP-1,2-dihexadecanoylglycerol + Diphosphate  (cytosol)
   Genes: WP_022947200.1

39. Phosphatidylglycerol synthase (n-C16:0) (PGSA160), EC 2.7.8.5
   CDP-1,2-dihexadecanoylglycerol + Glycerol 3-phosphate → CMP + H+ + Phosphatidylglycerophosphate (dihexadecanoyl, n-C16:0)  (cytosol)
   Genes: WP_022948416.1 or WP_022949422.1

40. Phosphatidylglycerol phosphate phosphatase (n-C16:0) (PGPP160), EC 3.1.3.27
   H2O + Phosphatidylglycerophosphate (dihexadecanoyl, n-C16:0) → Phosphatidylglycerol (dihexadecanoyl, n-C16:0) + Phosphate  (cytosol)
   Genes: WP_022947182.1 or WP_022948539.1

41. Phosphatidylserine syntase (n-C16:0) (PSSA160), EC 2.7.8.8
   CDP-1,2-dihexadecanoylglycerol + L-Serine → CMP + H+ + Phosphatidylserine (dihexadecanoyl, n-C16:0)  (cytosol)
   Genes: WP_022947187.1

42. Phosphatidylserine decarboxylase (n-C16:0) (PSD160), EC 4.1.1.65
   H+ + Phosphatidylserine (dihexadecanoyl, n-C16:0) → CO2 + Phosphatidylethanolamine (dihexadecanoyl, n-C16:0)  (cytosol)
   Genes: WP_022947291.1

43. Phosphatidate phosphatase (n-C16:0) (PAPA160), EC 3.1.3.4
   H2O + 1,2-dihexadecanoyl-sn-glycerol 3-phosphate → 1,2-Diacyl-sn-glycerol (dihexadecanoyl, n-C16:0) + Phosphate  (cytosol)
   Genes: WP_022947182.1

44. Diacylglycerol kinase (n-C16:0) (DAGK160), EC 2.7.1.107
   1,2-Diacyl-sn-glycerol (dihexadecanoyl, n-C16:0) + ATP → ADP + H+ + 1,2-dihexadecanoyl-sn-glycerol 3-phosphate  (cytosol)
   Genes: WP_022948220.1

45. Acylphosphatase (C16:0) (APH160)
   H2O + Hexadecanoyl-phosphate (n-C16:0) → 2 H+ + Hexadecanoate (n-C16:0) + Phosphate  (cytosol)
   Genes: WP_022949425.1

46. 2-acyl-glycerophospho-ethanolamine acyltransferase (n-C16:0) (2AGPEAT160), EC 2.3.1.40
   2-Acyl-sn-glycero-3-phosphoethanolamine (n-C16:0) + ATP + Hexadecanoate (n-C16:0) → AMP + Phosphatidylethanolamine (dihexadecanoyl, n-C16:0) + Diphosphate  (cytosol)
   Genes: WP_022948039.1 or WP_022948726.1 or WP_084684873.1

47. 2-acyl-glycerophospho-glycerol acyltransferase (n-C16:0) (2AGPGAT160)
   2-Acyl-sn-glycero-3-phosphoglycerol (n-C16:0) + ATP + Hexadecanoate (n-C16:0) → AMP + Phosphatidylglycerol (dihexadecanoyl, n-C16:0) + Diphosphate  (cytosol)
   Genes: WP_022948039.1 or WP_022948726.1 or WP_084684873.1

48. Acyl-(acyl carrier protein):phosphate acyltransferase (C16:1) (ACPPAT161)
   H+ + Cis-hexadec-9-enoyl-[acyl-carrier protein] (n-C16:1) + Phosphate → Acyl carrier protein + Hexadecanoyl-phosphate (n-C16:1)  (cytosol)
   Genes: WP_022948772.1 or (WP_022948768.1 and WP_022948772.1)

49. Acyl-phosphate:glycerol-3-phosphate acyltransferase (C16:1) (APG3PAT161)
   Glycerol 3-phosphate + Hexadecanoyl-phosphate (n-C16:1) → 1-hexadec-9-enoyl-sn-glycerol 3-phosphate + H+ + Phosphate  (cytosol)
   Genes: WP_022948111.1

50. 1-hexadec-7-enoyl-sn-glycerol 3-phosphate O-acyltransferase (n-C16:1) (AGPAT161), EC 2.3.1.51
   1-hexadec-9-enoyl-sn-glycerol 3-phosphate + Cis-hexadec-9-enoyl-[acyl-carrier protein] (n-C16:1) → Acyl carrier protein + 1,2-dihexadec-9-enoyl-sn-glycerol 3-phosphate  (cytosol)
   Genes: WP_022947663.1

51. CDP-diacylglycerol synthetase (n-C16:1) (DASYN161), EC 2.7.7.41
   CTP + H+ + 1,2-dihexadec-9-enoyl-sn-glycerol 3-phosphate → CDP-1,2-dihexadec-9-enoylglycerol + Diphosphate  (cytosol)
   Genes: WP_022947200.1

52. Phosphatidylglycerol synthase (n-C16:1) (PGSA161), EC 2.7.8.5
   CDP-1,2-dihexadec-9-enoylglycerol + Glycerol 3-phosphate → CMP + H+ + Phosphatidylglycerophosphate (dihexadec-9-enoyl, n-C16:1)  (cytosol)
   Genes: WP_022948416.1 or WP_022949422.1

53. Phosphatidylserine syntase (n-C16:1) (PSSA161), EC 2.7.8.8
   CDP-1,2-dihexadec-9-enoylglycerol + L-Serine → CMP + H+ + Phosphatidylserine (dihexadec-9-enoyl, n-C16:1)  (cytosol)
   Genes: WP_022947187.1

54. Phosphatidylserine decarboxylase (n-C16:1) (PSD161), EC 4.1.1.65
   H+ + Phosphatidylserine (dihexadec-9-enoyl, n-C16:1) → CO2 + Phosphatidylethanolamine (dihexadec-9enoyl, n-C16:1)  (cytosol)
   Genes: WP_022947291.1

55. Phosphatidate phosphatase (n-C16:1) (PAPA161)
   H2O + 1,2-dihexadec-9-enoyl-sn-glycerol 3-phosphate → 1,2-Diacyl-sn-glycerol (dihexadec-9-enoyl, n-C16:1) + Phosphate  (cytosol)
   Genes: WP_022947182.1

56. Diacylglycerol kinase (n-C16:1) (DAGK161)
   1,2-Diacyl-sn-glycerol (dihexadec-9-enoyl, n-C16:1) + ATP → ADP + H+ + 1,2-dihexadec-9-enoyl-sn-glycerol 3-phosphate  (cytosol)
   Genes: WP_022948220.1

57. Acylphosphatase (C16:1) (APH161)
   H2O + Hexadecanoyl-phosphate (n-C16:1) → 2 H+ + Hexadecenoate (n-C16:1) + Phosphate  (cytosol)
   Genes: WP_022949425.1

58. 2-acyl-glycerophospho-ethanolamine acyltransferase (n-C16:1) (2AGPEAT161)
   2-Acyl-sn-glycero-3-phosphoethanolamine (n-C16:1) + ATP + Hexadecenoate (n-C16:1) → AMP + Phosphatidylethanolamine (dihexadec-9enoyl, n-C16:1) + Diphosphate  (cytosol)
   Genes: WP_022948039.1 or WP_022948726.1 or WP_084684873.1

59. 2-acyl-glycerophospho-glycerol acyltransferase (n-C16:1) (2AGPGAT161)
   2-Acyl-sn-glycero-3-phosphoglycerol (n-C16:1) + ATP + Hexadecenoate (n-C16:1) → AMP + Phosphatidylglycerol (dihexadec-9-enoyl, n-C16:1) + Diphosphate  (cytosol)
   Genes: WP_022948039.1 or WP_022948726.1 or WP_084684873.1

60. Acyl-(acyl carrier protein):phosphate acyltransferase (C18:0) (ACPPAT180)
   H+ + Octadecanoyl-ACP (n-C18:0ACP) + Phosphate → Acyl carrier protein + Octadecanoyl-phosphate (n-C18:0)  (cytosol)
   Genes: WP_022948772.1 or (WP_022948768.1 and WP_022948772.1)

61. Acyl-phosphate:glycerol-3-phosphate acyltransferase (C18:0) (APG3PAT180)
   Glycerol 3-phosphate + Octadecanoyl-phosphate (n-C18:0) → 1-octadecanoyl-sn-glycerol 3-phosphate + H+ + Phosphate  (cytosol)
   Genes: WP_022948111.1

62. 1-octadecanoyl-sn-glycerol 3-phosphate O-acyltransferase (n-C18:0) (AGPAT180), EC 2.3.1.51
   1-octadecanoyl-sn-glycerol 3-phosphate + Octadecanoyl-ACP (n-C18:0ACP) → Acyl carrier protein + 1,2-dioctadecanoyl-sn-glycerol 3-phosphate  (cytosol)
   Genes: WP_022947663.1

63. CDP-diacylglycerol synthetase (n-C18:0) (DASYN180), EC 2.7.7.41
   CTP + H+ + 1,2-dioctadecanoyl-sn-glycerol 3-phosphate → CDP-1,2-dioctadecanoylglycerol + Diphosphate  (cytosol)
   Genes: WP_022947200.1

64. Phosphatidylglycerol synthase (n-C18:0) (PGSA180), EC 2.7.8.5
   CDP-1,2-dioctadecanoylglycerol + Glycerol 3-phosphate → CMP + H+ + Phosphatidylglycerophosphate (dioctadecanoyl, n-C18:0)  (cytosol)
   Genes: WP_022948416.1 or WP_022949422.1

65. Phosphatidylglycerol phosphate phosphatase (n-C18:0) (PGPP180), EC 3.1.3.27
   H2O + Phosphatidylglycerophosphate (dioctadecanoyl, n-C18:0) → Phosphatidylglycerol (dioctadecanoyl, n-C18:0) + Phosphate  (cytosol)
   Genes: WP_022947182.1 or WP_022948539.1

66. Phosphatidylserine syntase (n-C18:0) (PSSA180), EC 2.7.8.8
   CDP-1,2-dioctadecanoylglycerol + L-Serine → CMP + H+ + Phosphatidylserine (dioctadecanoyl, n-C18:0)  (cytosol)
   Genes: WP_022947187.1

67. Phosphatidylserine decarboxylase (n-C18:0) (PSD180), EC 4.1.1.65
   H+ + Phosphatidylserine (dioctadecanoyl, n-C18:0) → CO2 + Phosphatidylethanolamine (dioctadecanoyl, n-C18:0)  (cytosol)
   Genes: WP_022947291.1

68. Phosphatidate phosphatase (n-C18:0) (PAPA180)
   H2O + 1,2-dioctadecanoyl-sn-glycerol 3-phosphate → 1,2-Diacyl-sn-glycerol (dioctadecanoyl, n-C18:0) + Phosphate  (cytosol)
   Genes: WP_022947182.1

69. Diacylglycerol kinase (n-C18:0) (DAGK180)
   1,2-Diacyl-sn-glycerol (dioctadecanoyl, n-C18:0) + ATP → ADP + H+ + 1,2-dioctadecanoyl-sn-glycerol 3-phosphate  (cytosol)
   Genes: WP_022948220.1

70. Acylphosphatase (C18:0) (APH180)
   H2O + Octadecanoyl-phosphate (n-C18:0) → 2 H+ + Octadecanoate (n-C18:0) + Phosphate  (cytosol)
   Genes: WP_022949425.1

71. 2-acyl-glycerophospho-ethanolamine acyltransferase (n-C18:0) (2AGPEAT180), EC 2.3.1.40
   2-Acyl-sn-glycero-3-phosphoethanolamine (n-C18:0) + ATP + Octadecanoate (n-C18:0) → AMP + Phosphatidylethanolamine (dioctadecanoyl, n-C18:0) + Diphosphate  (cytosol)
   Genes: WP_022948039.1 or WP_022948726.1 or WP_084684873.1

72. 2-acyl-glycerophospho-glycerol acyltransferase (n-C18:0) (2AGPGAT180)
   2-Acyl-sn-glycero-3-phosphoglycerol (n-C18:0) + ATP + Octadecanoate (n-C18:0) → AMP + Phosphatidylglycerol (dioctadecanoyl, n-C18:0) + Diphosphate  (cytosol)
   Genes: WP_022948039.1 or WP_022948726.1 or WP_084684873.1

73. Acyl-(acyl carrier protein):phosphate acyltransferase (C18:1) (ACPPAT181)
   H+ + Cis-octadec-11-enoyl-[acyl-carrier protein] (n-C18:1) + Phosphate → Acyl carrier protein + Octadecanoyl-phosphate (n-C18:1)  (cytosol)
   Genes: WP_022948772.1 or (WP_022948768.1 and WP_022948772.1)

74. Acyl-phosphate:glycerol-3-phosphate acyltransferase (C18:1) (APG3PAT181)
   Glycerol 3-phosphate + Octadecanoyl-phosphate (n-C18:1) → 1-octadec-11-enoyl-sn-glycerol 3-phosphate + H+ + Phosphate  (cytosol)
   Genes: WP_022948111.1

75. 1-octadec-7-enoyl-sn-glycerol 3-phosphate O-acyltransferase (n-C18:1) (AGPAT181), EC 2.3.1.51
   1-octadec-11-enoyl-sn-glycerol 3-phosphate + Cis-octadec-11-enoyl-[acyl-carrier protein] (n-C18:1) → Acyl carrier protein + 1,2-dioctadec-11-enoyl-sn-glycerol 3-phosphate  (cytosol)
   Genes: WP_022947663.1

76. CDP-diacylglycerol synthetase (n-C18:1) (DASYN181), EC 2.7.7.41
   CTP + H+ + 1,2-dioctadec-11-enoyl-sn-glycerol 3-phosphate → CDP-1,2-dioctadec-11-enoylglycerol + Diphosphate  (cytosol)
   Genes: WP_022947200.1

77. Phosphatidylglycerol synthase (n-C18:1) (PGSA181), EC 2.7.8.5
   CDP-1,2-dioctadec-11-enoylglycerol + Glycerol 3-phosphate → CMP + H+ + Phosphatidylglycerophosphate (dioctadec-11-enoyl, n-C18:1)  (cytosol)
   Genes: WP_022948416.1 or WP_022949422.1

78. Phosphatidylglycerol phosphate phosphatase (n-C18:1) (PGPP181), EC 3.1.3.27
   H2O + Phosphatidylglycerophosphate (dioctadec-11-enoyl, n-C18:1) → Phosphatidylglycerol (dioctadec-11-enoyl, n-C18:1) + Phosphate  (cytosol)
   Genes: WP_022947182.1 or WP_022948539.1

79. Phosphatidylserine syntase (n-C18:1) (PSSA181), EC 2.7.8.8
   CDP-1,2-dioctadec-11-enoylglycerol + L-Serine → CMP + H+ + Phosphatidylserine (dioctadec-11-enoyl, n-C18:1)  (cytosol)
   Genes: WP_022947187.1

80. Phosphatidylserine decarboxylase (n-C18:1) (PSD181), EC 4.1.1.65
   H+ + Phosphatidylserine (dioctadec-11-enoyl, n-C18:1) → CO2 + Phosphatidylethanolamine (dioctadec-11-enoyl, n-C18:1)  (cytosol)
   Genes: WP_022947291.1

81. Phosphatidate phosphatase (n-C18:1) (PAPA181)
   H2O + 1,2-dioctadec-11-enoyl-sn-glycerol 3-phosphate → 1,2-Diacyl-sn-glycerol (dioctadec-11-enoyl, n-C18:1) + Phosphate  (cytosol)
   Genes: WP_022947182.1

82. Diacylglycerol kinase (n-C18:1) (DAGK181)
   1,2-Diacyl-sn-glycerol (dioctadec-11-enoyl, n-C18:1) + ATP → ADP + H+ + 1,2-dioctadec-11-enoyl-sn-glycerol 3-phosphate  (cytosol)
   Genes: WP_022948220.1

83. Acylphosphatase (C18:1) (APH181)
   H2O + Octadecanoyl-phosphate (n-C18:1) → 2 H+ + Octadecenoate (n-C18:1) + Phosphate  (cytosol)
   Genes: WP_022949425.1

84. 2-acyl-glycerophospho-ethanolamine acyltransferase (n-C18:1) (2AGPEAT181)
   2-Acyl-sn-glycero-3-phosphoethanolamine (n-C18:1) + ATP + Octadecenoate (n-C18:1) → AMP + Phosphatidylethanolamine (dioctadec-11-enoyl, n-C18:1) + Diphosphate  (cytosol)
   Genes: WP_022948039.1 or WP_022948726.1 or WP_084684873.1

85. 2-acyl-glycerophospho-glycerol acyltransferase (n-C18:1) (2AGPGAT181)
   2-Acyl-sn-glycero-3-phosphoglycerol (n-C18:1) + ATP + Octadecenoate (n-C18:1) → AMP + Phosphatidylglycerol (dioctadec-11-enoyl, n-C18:1) + Diphosphate  (cytosol)
   Genes: WP_022948039.1 or WP_022948726.1 or WP_084684873.1

86. Lysophospholipase L2 (2-acylglycerophosphoethanolamine, n-C12:0) (LPLIPAL2E120)
   2-Acyl-sn-glycero-3-phosphoethanolamine (n-C12:0) + H2O → Dodecanoate (n-C12:0) + Sn-Glycero-3-phosphoethanolamine + H+  (cytosol)

87. Glycerophosphodiester phosphodiesterase (Glycerophosphoethanolamine) (GPDDA2), EC 3.1.4.46
   Sn-Glycero-3-phosphoethanolamine + H2O → Ethanolamine + Glycerol 3-phosphate + H+  (cytosol)
   Genes: WP_022948174.1

88. Glycerol-3-phosphate dehydrogenase (NAD) (G3PD1), EC 1.1.1.94
   Glycerol 3-phosphate + NAD+ ⇌ Dihydroxyacetone phosphate + H+ + NADH  (cytosol)
   Genes: WP_022948191.1 or WP_022948286.1

89. Glycerol-3-phosphate dehydrogenase (NADP) (G3PD2_1), EC 1.1.1.94
   Dihydroxyacetone phosphate + H+ + NADPH → Glycerol 3-phosphate + NADP+  (cytosol)
   Genes: WP_022948286.1

90. Lysophospholipase L2 (2-acylglycerophosphoethanolamine, n-C16:0) (LPLIPAL2E160), EC 3.1.1.5
   2-Acyl-sn-glycero-3-phosphoethanolamine (n-C16:0) + H2O → Sn-Glycero-3-phosphoethanolamine + H+ + Hexadecanoate (n-C16:0)  (cytosol)
   Genes: WP_084684903.1

91. Lysophospholipase L2 (2-acylglycerophosphoethanolamine, n-C16:1) (LPLIPAL2E161)
   2-Acyl-sn-glycero-3-phosphoethanolamine (n-C16:1) + H2O → Sn-Glycero-3-phosphoethanolamine + H+ + Hexadecenoate (n-C16:1)  (cytosol)

92. Lysophospholipase L2 (2-acylglycerophosphoethanolamine, n-C18:0) (LPLIPAL2E180), EC 3.1.1.5
   2-Acyl-sn-glycero-3-phosphoethanolamine (n-C18:0) + H2O → Sn-Glycero-3-phosphoethanolamine + H+ + Octadecanoate (n-C18:0)  (cytosol)
   Genes: WP_084684903.1

93. Lysophospholipase L2 (2-acylglycerophosphoethanolamine, n-C18:1) (LPLIPAL2E181)
   2-Acyl-sn-glycero-3-phosphoethanolamine (n-C18:1) + H2O → Sn-Glycero-3-phosphoethanolamine + H+ + Octadecenoate (n-C18:1)  (cytosol)

94. Phosphatidylglycerol phosphate phosphatase (periplasm, n-C14:0) (PGPP120pp), EC 3.1.3.27
   H2O + Phosphatidylglycerophosphate (didodecanoyl, n-C12:0) → Phosphatidylglycerol (didodecanoyl, n-C12:0) + Phosphate  (periplasm)
   Genes: WP_022947182.1 or WP_022948539.1

95. Cardiolipin synthase (periplasmic, n-C12:0) (CLPNS120pp)
   2 Phosphatidylglycerol (didodecanoyl, n-C12:0) ⇌ Cardiolipin (tetradodecanoyl, n-C12:0) + Glycerol  (periplasm)

96. Cardiolipin hydrolase (periplasm, n-C12:0) (CLPNH120pp)
   Cardiolipin (tetradodecanoyl, n-C12:0) + H2O → H+ + 1,2-didodecanoyl-sn-glycerol 3-phosphate + Phosphatidylglycerol (didodecanoyl, n-C12:0)  (periplasm)

97. Phospholipase A2 (phosphatidate, n-C12:0) (periplasm) (PLIPA2A120pp), EC 3.1.1.4
   H2O + 1,2-didodecanoyl-sn-glycerol 3-phosphate → 1-dodecanoyl-sn-glycerol 3-phosphate + Dodecanoate (n-C12:0) + H+  (periplasm)

98. Lysophospholipase L1 (2-acylglycerophosphotidate, n-C12:0) (periplasm) (LPLIPAL1A120pp), EC 3.1.1.5
   1-dodecanoyl-sn-glycerol 3-phosphate + H2O → Dodecanoate (n-C12:0) + Glycerol 3-phosphate + H+  (periplasm)
   Genes: WP_022949395.1

99. Phospholipase A1 (phosphatidylglycerol, n-C12:0) (periplasm) (PLIPA1G120pp)
   H2O + Phosphatidylglycerol (didodecanoyl, n-C12:0) → 2-Acyl-sn-glycero-3-phosphoglycerol (n-C12:0) + Dodecanoate (n-C12:0) + H+  (periplasm)

100. Cardiolipin synthase (periplasmic, n-C14:0) (CLPNS140pp)
   2 Phosphatidylglycerol (ditetradecanoyl, n-C14:0) ⇌ Cardiolipin (tetratetradecanoyl, n-C14:0) + Glycerol  (periplasm)

101. Cardiolipin hydrolase (periplasm, n-C14:0) (CLPNH140pp)
   Cardiolipin (tetratetradecanoyl, n-C14:0) + H2O → H+ + 1,2-ditetradecanoyl-sn-glycerol 3-phosphate + Phosphatidylglycerol (ditetradecanoyl, n-C14:0)  (periplasm)

102. Phospholipase A2 (phosphatidate, n-C14:0) (periplasm) (PLIPA2A140pp), EC 3.1.1.4
   H2O + 1,2-ditetradecanoyl-sn-glycerol 3-phosphate → 1-tetradecanoyl-sn-glycerol 3-phosphate + H+ + Tetradecanoate (n-C14:0)  (periplasm)

103. Lysophospholipase L1 (2-acylglycerophosphotidate, n-C14:0) (periplasm) (LPLIPAL1A140pp), EC 3.1.1.5
   1-tetradecanoyl-sn-glycerol 3-phosphate + H2O → Glycerol 3-phosphate + H+ + Tetradecanoate (n-C14:0)  (periplasm)
   Genes: WP_022949395.1

104. Phospholipase A1 (phosphatidylglycerol, n-C14:0) (periplasm) (PLIPA1G140pp)
   H2O + Phosphatidylglycerol (ditetradecanoyl, n-C14:0) → 2-Acyl-sn-glycero-3-phosphoglycerol (n-C14:0) + H+ + Tetradecanoate (n-C14:0)  (periplasm)

105. Cardiolipin synthase (periplasmic, n-C14:1) (CLPNS141pp)
   2 Phosphatidylglycerol (ditetradec-7-enoyl, n-C14:1) ⇌ Cardiolipin (tetratetradec-7-enoyl, n-C14:1) + Glycerol  (periplasm)

106. Cardiolipin hydrolase (periplasm, n-C14:1) (CLPNH141pp)
   Cardiolipin (tetratetradec-7-enoyl, n-C14:1) + H2O → H+ + 1,2-ditetradec-7-enoyl-sn-glycerol 3-phosphate + Phosphatidylglycerol (ditetradec-7-enoyl, n-C14:1)  (periplasm)

107. Phospholipase A2 (phosphatidate, n-C14:1) (periplasm) (PLIPA2A141pp), EC 3.1.1.4
   H2O + 1,2-ditetradec-7-enoyl-sn-glycerol 3-phosphate → 1-tetradec-7-enoyl-sn-glycerol 3-phosphate + H+ + Tetradecenoate (n-C14:1)  (periplasm)

108. Lysophospholipase L1 (2-acylglycerophosphotidate, n-C14:1) (periplasm) (LPLIPAL1A141pp), EC 3.1.1.5
   1-tetradec-7-enoyl-sn-glycerol 3-phosphate + H2O → Glycerol 3-phosphate + H+ + Tetradecenoate (n-C14:1)  (periplasm)
   Genes: WP_022949395.1

109. Phospholipase A1 (phosphatidylglycerol, n-C14:1) (periplasm) (PLIPA1G141pp)
   H2O + Phosphatidylglycerol (ditetradec-7-enoyl, n-C14:1) → 2-Acyl-sn-glycero-3-phosphoglycerol (n-C14:1) + H+ + Tetradecenoate (n-C14:1)  (periplasm)

110. Cardiolipin synthase (periplasmic, n-C16:0) (CLPNS160pp)
   2 Phosphatidylglycerol (dihexadecanoyl, n-C16:0) ⇌ Cardiolipin (tetrahexadecanoyl, n-C16:0) + Glycerol  (periplasm)

111. Cardiolipin hydrolase (periplasm, n-C16:0) (CLPNH160pp)
   Cardiolipin (tetrahexadecanoyl, n-C16:0) + H2O → H+ + 1,2-dihexadecanoyl-sn-glycerol 3-phosphate + Phosphatidylglycerol (dihexadecanoyl, n-C16:0)  (periplasm)

112. Phospholipase A2 (phosphatidate, n-C16:0) (periplasm) (PLIPA2A160pp), EC 3.1.1.4
   H2O + 1,2-dihexadecanoyl-sn-glycerol 3-phosphate → 1-hexadecanoyl-sn-glycerol 3-phosphate + H+ + Hexadecanoate (n-C16:0)  (periplasm)

113. Lysophospholipase L1 (2-acylglycerophosphotidate, n-C16:0) (periplasm) (LPLIPAL1A160pp), EC 3.1.1.5
   1-hexadecanoyl-sn-glycerol 3-phosphate + H2O → Glycerol 3-phosphate + H+ + Hexadecanoate (n-C16:0)  (periplasm)
   Genes: WP_022949395.1

114. Phospholipase A1 (phosphatidylglycerol, n-C16:0) (periplasm) (PLIPA1G160pp)
   H2O + Phosphatidylglycerol (dihexadecanoyl, n-C16:0) → 2-Acyl-sn-glycero-3-phosphoglycerol (n-C16:0) + H+ + Hexadecanoate (n-C16:0)  (periplasm)

115. Cardiolipin synthase (periplasmic, n-C16:1) (CLPNS161pp)
   2 Phosphatidylglycerol (dihexadec-9-enoyl, n-C16:1) ⇌ Cardiolipin (tetrahexadec-9-enoyl, n-C16:1) + Glycerol  (periplasm)

116. Cardiolipin hydrolase (periplasm, n-C16:1) (CLPNH161pp)
   Cardiolipin (tetrahexadec-9-enoyl, n-C16:1) + H2O → H+ + 1,2-dihexadec-9-enoyl-sn-glycerol 3-phosphate + Phosphatidylglycerol (dihexadec-9-enoyl, n-C16:1)  (periplasm)

117. Phospholipase A2 (phosphatidate, n-C16:1) (periplasm) (PLIPA2A161pp)
   H2O + 1,2-dihexadec-9-enoyl-sn-glycerol 3-phosphate → 1-hexadec-9-enoyl-sn-glycerol 3-phosphate + H+ + Hexadecenoate (n-C16:1)  (periplasm)

118. Lysophospholipase L1 (2-acylglycerophosphotidate, n-C16:1) (periplasm) (LPLIPAL1A161pp)
   1-hexadec-9-enoyl-sn-glycerol 3-phosphate + H2O → Glycerol 3-phosphate + H+ + Hexadecenoate (n-C16:1)  (periplasm)
   Genes: WP_022949395.1

119. Phospholipase A1 (phosphatidylglycerol, n-C16:1) (periplasm) (PLIPA1G161pp)
   H2O + Phosphatidylglycerol (dihexadec-9-enoyl, n-C16:1) → 2-Acyl-sn-glycero-3-phosphoglycerol (n-C16:1) + H+ + Hexadecenoate (n-C16:1)  (periplasm)

120. Cardiolipin synthase (periplasmic, n-C18:0) (CLPNS180pp)
   2 Phosphatidylglycerol (dioctadecanoyl, n-C18:0) ⇌ Cardiolipin (tetraoctadecanoyl, n-C18:0) + Glycerol  (periplasm)

121. Cardiolipin hydrolase (periplasm, n-C18:0) (CLPNH180pp)
   Cardiolipin (tetraoctadecanoyl, n-C18:0) + H2O → H+ + 1,2-dioctadecanoyl-sn-glycerol 3-phosphate + Phosphatidylglycerol (dioctadecanoyl, n-C18:0)  (periplasm)

122. Phospholipase A2 (phosphatidate, n-C18:0) (periplasm) (PLIPA2A180pp), EC 3.1.1.4
   H2O + 1,2-dioctadecanoyl-sn-glycerol 3-phosphate → 1-octadecanoyl-sn-glycerol 3-phosphate + H+ + Octadecanoate (n-C18:0)  (periplasm)

123. Lysophospholipase L1 (2-acylglycerophosphotidate, n-C18:0) (periplasm) (LPLIPAL1A180pp), EC 3.1.1.5
   1-octadecanoyl-sn-glycerol 3-phosphate + H2O → Glycerol 3-phosphate + H+ + Octadecanoate (n-C18:0)  (periplasm)
   Genes: WP_022949395.1

124. Phospholipase A1 (phosphatidylglycerol, n-C18:0) (periplasm) (PLIPA1G180pp)
   H2O + Phosphatidylglycerol (dioctadecanoyl, n-C18:0) → 2-Acyl-sn-glycero-3-phosphoglycerol (n-C18:0) + H+ + Octadecanoate (n-C18:0)  (periplasm)

125. Cardiolipin synthase (periplasmic, n-C18:1) (CLPNS181pp)
   2 Phosphatidylglycerol (dioctadec-11-enoyl, n-C18:1) ⇌ Cardiolipin (tetraoctadec-11-enoyl, n-C18:1) + Glycerol  (periplasm)

126. Cardiolipin hydrolase (periplasm, n-C18:1) (CLPNH181pp)
   Cardiolipin (tetraoctadec-11-enoyl, n-C18:1) + H2O → H+ + 1,2-dioctadec-11-enoyl-sn-glycerol 3-phosphate + Phosphatidylglycerol (dioctadec-11-enoyl, n-C18:1)  (periplasm)

127. Phospholipase A2 (phosphatidate, n-C18:1) (periplasm) (PLIPA2A181pp)
   H2O + 1,2-dioctadec-11-enoyl-sn-glycerol 3-phosphate → 1-octadec-11-enoyl-sn-glycerol 3-phosphate + H+ + Octadecenoate (n-C18:1)  (periplasm)

128. Lysophospholipase L1 (2-acylglycerophosphotidate, n-C18:1) (periplasm) (LPLIPAL1A181pp)
   1-octadec-11-enoyl-sn-glycerol 3-phosphate + H2O → Glycerol 3-phosphate + H+ + Octadecenoate (n-C18:1)  (periplasm)
   Genes: WP_022949395.1

129. Phospholipase A1 (phosphatidylglycerol, n-C18:1) (periplasm) (PLIPA1G181pp)
   H2O + Phosphatidylglycerol (dioctadec-11-enoyl, n-C18:1) → 2-Acyl-sn-glycero-3-phosphoglycerol (n-C18:1) + H+ + Octadecenoate (n-C18:1)  (periplasm)

130. Phosphatidylglycerol phosphate phosphatase (periplasm, n-C14:0) (PGPP140pp)
   H2O + Phosphatidylglycerophosphate (ditetradecanoyl, n-C14:0) → Phosphatidylglycerol (ditetradecanoyl, n-C14:0) + Phosphate  (periplasm)
   Genes: WP_022947182.1 or WP_022948539.1

131. Phosphatidylglycerol phosphate phosphatase (periplasm, n-C14:1) (PGPP141pp)
   H2O + Phosphatidylglycerophosphate (ditetradec-7-enoyl, n-C14:1) → Phosphatidylglycerol (ditetradec-7-enoyl, n-C14:1) + Phosphate  (periplasm)
   Genes: WP_022947182.1 or WP_022948539.1

132. Phosphatidylglycerol phosphate phosphatase (periplasm, n-C16:0) (PGPP160pp), EC 3.1.3.27
   H2O + Phosphatidylglycerophosphate (dihexadecanoyl, n-C16:0) → Phosphatidylglycerol (dihexadecanoyl, n-C16:0) + Phosphate  (periplasm)
   Genes: WP_022947182.1 or WP_022948539.1

133. Phosphatidylglycerol phosphate phosphatase (periplasm, n-C16:1) (PGPP161pp), EC 3.1.3.27
   H2O + Phosphatidylglycerophosphate (dihexadec-9-enoyl, n-C16:1) → Phosphatidylglycerol (dihexadec-9-enoyl, n-C16:1) + Phosphate  (periplasm)
   Genes: WP_022947182.1 or WP_022948539.1

134. Phosphatidylglycerol phosphate phosphatase (periplasm, n-C18:0) (PGPP180pp), EC 3.1.3.27
   H2O + Phosphatidylglycerophosphate (dioctadecanoyl, n-C18:0) → Phosphatidylglycerol (dioctadecanoyl, n-C18:0) + Phosphate  (periplasm)
   Genes: WP_022947182.1 or WP_022948539.1

135. Phosphatidylglycerol phosphate phosphatase (periplasm, n-C18:1) (PGPP181pp), EC 3.1.3.27
   H2O + Phosphatidylglycerophosphate (dioctadec-11-enoyl, n-C18:1) → Phosphatidylglycerol (dioctadec-11-enoyl, n-C18:1) + Phosphate  (periplasm)
   Genes: WP_022947182.1 or WP_022948539.1

136. Phospholipase A1 (phosphatidylethanolamine, n-C12:0) (periplasm) (PLIPA1E120pp)
   H2O + Phosphatidylethanolamine (didodecanoyl, n-C12:0) → 2-Acyl-sn-glycero-3-phosphoethanolamine (n-C12:0) + Dodecanoate (n-C12:0) + H+  (periplasm)

137. Phospholipase A1 (phosphatidylethanolamine, n-C14:0) (periplasm) (PLIPA1E140pp)
   H2O + Phosphatidylethanolamine (ditetradecanoyl, n-C14:0) → 2-Acyl-sn-glycero-3-phosphoethanolamine (n-C14:0) + H+ + Tetradecanoate (n-C14:0)  (periplasm)

138. Phospholipase A1 (phosphatidylethanolamine, n-C14:1) (periplasm) (PLIPA1E141pp)
   H2O + Phosphatidylethanolamine (ditetradec-7-enoyl, n-C14:1) → 2-Acyl-sn-glycero-3-phosphoethanolamine (n-C14:1) + H+ + Tetradecenoate (n-C14:1)  (periplasm)

139. Phospholipase A1 (phosphatidylethanolamine, n-C16:0) (periplasm) (PLIPA1E160pp), EC 3.1.1.32
   H2O + Phosphatidylethanolamine (dihexadecanoyl, n-C16:0) → 2-Acyl-sn-glycero-3-phosphoethanolamine (n-C16:0) + H+ + Hexadecanoate (n-C16:0)  (periplasm)

140. Phospholipase A1 (phosphatidylethanolamine, n-C16:1) (periplasm) (PLIPA1E161pp)
   H2O + Phosphatidylethanolamine (dihexadec-9enoyl, n-C16:1) → 2-Acyl-sn-glycero-3-phosphoethanolamine (n-C16:1) + H+ + Hexadecenoate (n-C16:1)  (periplasm)

141. Phospholipase A1 (phosphatidylethanolamine, n-C18:0) (periplasm) (PLIPA1E180pp), EC 3.1.1.32
   H2O + Phosphatidylethanolamine (dioctadecanoyl, n-C18:0) → 2-Acyl-sn-glycero-3-phosphoethanolamine (n-C18:0) + H+ + Octadecanoate (n-C18:0)  (periplasm)

142. Phospholipase A1 (phosphatidylethanolamine, n-C18:1) (periplasm) (PLIPA1E181pp)
   H2O + Phosphatidylethanolamine (dioctadec-11-enoyl, n-C18:1) → 2-Acyl-sn-glycero-3-phosphoethanolamine (n-C18:1) + H+ + Octadecenoate (n-C18:1)  (periplasm)

Genes: WP_022948039.1, WP_022948726.1, WP_084684873.1, WP_022948772.1, WP_022948768.1, WP_022947663.1, WP_022948111.1, WP_022949425.1, WP_022948220.1, WP_022947200.1, WP_022948191.1, WP_022948286.1, WP_022948174.1, WP_022949395.1, WP_084684903.1, WP_022947182.1, WP_022948539.1, WP_022948416.1, WP_022949422.1, WP_022947291.1, WP_022947187.1